Organism: Bacillus methanolicus MGA3. Proteins placed by automatic annotation (unreviewed entries).

Member: preQ1 synthase (EC 1.7.1.13). Genes: queF (BMMGA3_03100, I3E2V2)
  7-aminomethyl-7-carbaguanine + 2 NADP(+) = 7-cyano-7-carbaguanine + 2 NADPH + 3 H(+) [RHEA:13409]
Member: tRNA-guanosine(34) preQ1 transglycosylase (EC 2.4.2.29). Genes: tgt (BMMGA3_12390, I3EAW4)
  7-aminomethyl-7-carbaguanine + guanosine(34) in tRNA = 7-aminomethyl-7-carbaguanosine(34) in tRNA + guanine [RHEA:24104]
Member: S-adenosylmethionine:tRNA ribosyltransferase-isomerase (EC 2.4.99.17). Genes: queA (BMMGA3_12395, I3EAW5)
  7-aminomethyl-7-carbaguanosine(34) in tRNA + S-adenosyl-L-methionine = epoxyqueuosine(34) in tRNA + adenine + L-methionine + 2 H(+) [RHEA:32155]
Member: epoxyqueuosine reductase (EC 1.17.99.6). Genes: queG (BMMGA3_03695, I3E778)
  epoxyqueuosine(34) in tRNA + AH2 = queuosine(34) in tRNA + A + H2O [RHEA:32159]

Pathway: tRNA-queuosine biosynthesis (trna modification) in Bacillus methanolicus MGA3.
